Arginine and proline metabolism in Rhizobium flavum YW14
Subsystem of EMBL GEMs Rhizobium flavum YW14, a genome-scale metabolic model of Rhizobium flavum YW14. It holds 32 reactions and 35 genes.
The model file names no subsystems; reactions are grouped by the subsystem or pathway that their identifiers have in BiGG, VMH, KEGG or MetaCyc, so a group may be only a fragment of its pathway.

reaction | equation | compartment | EC | gene rule | PMID
Acetylornithine transaminase | N2-Acetyl-L-ornithine + 2-Oxoglutarate <=> N-Acetyl-L-glutamate 5-semialdehyde + L-Glutamate | cytosol | 2.6.1.11 | WP_077547495.1 | -
N-acetyl-g-glutamyl-phosphate reductase | N-Acetyl-L-glutamate 5-semialdehyde + Nicotinamide adenine dinucleotide phosphate + Phosphate <=> N-Acetyl-L-glutamyl 5-phosphate + H+ + Nicotinamide adenine dinucleotide phosphate - reduced | cytosol | 1.2.1.38 | WP_077547151.1 | -
N-acetylglutamate synthase | Acetyl-CoA + L-Glutamate => N-Acetyl-L-glutamate + Coenzyme A + H+ | cytosol | 2.3.1.1 | WP_077548708.1 | -
Acetylglutamate kinase | N-Acetyl-L-glutamate + ATP => N-Acetyl-L-glutamyl 5-phosphate + ADP | cytosol | 2.7.2.8 | WP_077547470.1 | -
Glutamate 5-kinase | ATP + L-Glutamate => ADP + L-Glutamate 5-phosphate | cytosol | 2.7.2.11 | WP_077545915.1 | -
Glutamate-5-semialdehyde dehydrogenase | L-Glutamate 5-phosphate + H+ + Nicotinamide adenine dinucleotide phosphate - reduced => L-Glutamate 5-semialdehyde + Nicotinamide adenine dinucleotide phosphate + Phosphate | cytosol | 1.2.1.41 | WP_077545916.1 | -
L-glutamate 5-semialdehyde dehydratase (spontaneous) | L-Glutamate 5-semialdehyde => 1-Pyrroline-5-carboxylate + H+ + H2O | cytosol | - | none (spontaneous) | -
1-pyrroline-5-carboxylate dehydrogenase | 1-Pyrroline-5-carboxylate + 2 H2O + Nicotinamide adenine dinucleotide => L-Glutamate + H+ + Nicotinamide adenine dinucleotide - reduced | cytosol | 1.5.1.12 | WP_077546543.1 or WP_077546978.1 | -
Pyrroline-5-carboxylate reductase | 1-Pyrroline-5-carboxylate + 2 H+ + Nicotinamide adenine dinucleotide phosphate - reduced => Nicotinamide adenine dinucleotide phosphate + L-Proline | cytosol | 1.5.1.2 | WP_077546725.1 | -
Proline dehydrogenase | Flavin adenine dinucleotide oxidized + L-Proline => 1-Pyrroline-5-carboxylate + Flavin adenine dinucleotide reduced + H+ | cytosol | 1.5.99.8 | WP_077546978.1 | -
Agmatinase | Agmatine + H2O => Putrescine + Urea | cytosol | 3.5.3.11 | WP_077547152.1 | -
Putrescine Transaminase | 2-Oxoglutarate + Putrescine => 4-Aminobutanal + L-Glutamate | cytosol | 2.6.1.82 | - | -
Aminobutyraldehyde dehydrogenase | 4-Aminobutanal + H2O + Nicotinamide adenine dinucleotide => 4-Aminobutanoate + 2 H+ + Nicotinamide adenine dinucleotide - reduced | cytosol | 1.2.1.3 | WP_077546079.1 or WP_077546830.1 | -
Aminopeptidase (pro-gly) | H2O + L-Prolinylglycine => Glycine + L-Proline | cytosol | - | WP_077547799.1 or WP_077547877.1 or WP_077548575.1 | -
Carbamoyl-phosphate synthase (glutamine-hydrolysing) | 2 ATP + L-Glutamine + H2O + Bicarbonate => 2 ADP + Carbamoyl phosphate + L-Glutamate + 2 H+ + Phosphate | cytosol | 6.3.5.5 | WP_077546696.1 or (WP_077546696.1 and WP_077546700.1) | -
Ornithine carbamoyltransferase | Carbamoyl phosphate + Ornithine <=> L-Citrulline + H+ + Phosphate | cytosol | 2.1.3.3 | WP_077547496.1 or WP_077548368.1 | -
Argininosuccinate synthase | L-Aspartate + ATP + L-Citrulline => AMP + N(omega)-(L-Arginino)succinate + H+ + Diphosphate | cytosol | 6.3.4.5 | WP_077549326.1 or WP_077549570.1 | -
Argininosuccinate lyase | N(omega)-(L-Arginino)succinate <=> L-Arginine + Fumarate | cytosol | 4.3.2.1 | WP_077548341.1 or WP_077549412.1 | -
L Arginine pyruvate transaminase | L-Arginine + Pyruvate <=> L-Alanine + 2-Oxoarginine | cytosol | 2.6.1.84 | WP_077545875.1 | -
Oxoarginine decarboxylase | H+ + 2-Oxoarginine => CO2 + 4-Guanidinobutanal | cytosol | 4.1.1.75 | - | -
4 Guanidinobutanoate | H2O + Nicotinamide adenine dinucleotide + 4-Guanidinobutanal => 2 H+ + Nicotinamide adenine dinucleotide - reduced + 4 Guanidinobutanoate | cytosol | 1.2.1.54 | - | -
4-Guanidinobutanoate amidinohydrolase | H2O + 4 Guanidinobutanoate => 4-Aminobutanoate + Urea | cytosol | 3.5.3.7 | WP_077545825.1 | -
Arginine succinyltransferase | L-Arginine + Succinyl-CoA => Coenzyme A + H+ + N2-Succinyl-L-arginine | cytosol | 2.3.1.109 | - | -
Succinylarginine dihydrolase | 2 H+ + 2 H2O + N2-Succinyl-L-arginine => CO2 + 2 Ammonium + N2-Succinyl-L-ornithine | cytosol | 3.5.3.23 | WP_077547495.1 | -
Succinylornithine transaminase | 2-Oxoglutarate + N2-Succinyl-L-ornithine => L-Glutamate + N2-Succinyl-L-glutamate 5-semialdehyde | cytosol | 2.6.1.81 | WP_077547495.1 | -
Succinylglutamic semialdehyde dehydrogenase | H2O + Nicotinamide adenine dinucleotide + N2-Succinyl-L-glutamate 5-semialdehyde => 2 H+ + Nicotinamide adenine dinucleotide - reduced + N2-Succinyl-L-glutamate | cytosol | 1.2.1.71 | - | -
Succinylglutamate desuccinylase | H2O + N2-Succinyl-L-glutamate => L-Glutamate + Succinate | cytosol | 3.5.1.96 | - | -
Ornithine cyclodeaminase | Ornithine => Ammonium + L-Proline | cytosol | 4.3.1.12 | WP_077548411.1 or WP_077548827.1 | -
Ornithine Decarboxylase | H+ + Ornithine => CO2 + Putrescine | cytosol | 4.1.1.17 | WP_077549732.1 | -
Ornithine transaminase | 2-Oxoglutarate + Ornithine => L-Glutamate + L-Glutamate 5-semialdehyde | cytosol | 2.6.1.13 | WP_077547495.1 | -
Succinate-semialdehyde dehydrogenase (NAD) | H2O + Nicotinamide adenine dinucleotide + Succinic semialdehyde => 2 H+ + Nicotinamide adenine dinucleotide - reduced + Succinate | cytosol | 1.2.1.24 | WP_077546648.1 or WP_077548263.1 or WP_077548415.1 or WP_077548855.1 | -
Succinate-semialdehyde dehydrogenase (NADP) | H2O + Nicotinamide adenine dinucleotide phosphate + Succinic semialdehyde => 2 H+ + Nicotinamide adenine dinucleotide phosphate - reduced + Succinate | cytosol | 1.2.1.79 | WP_077546648.1 or WP_077547557.1 or WP_077548263.1 or WP_077548415.1 or WP_077549509.1 or WP_077549887.1 | -

Genes: WP_077546079.1, WP_077546830.1, WP_077547470.1, WP_077548708.1, WP_077547495.1, WP_077547152.1, WP_077547151.1, WP_077547799.1, WP_077547877.1, WP_077548575.1, WP_077548341.1, WP_077549412.1, WP_077549326.1, WP_077549570.1, WP_077545875.1, WP_077546696.1, WP_077546700.1, WP_077545916.1, WP_077545915.1, WP_077545825.1, WP_077547496.1, WP_077548368.1, WP_077548411.1, WP_077548827.1, WP_077549732.1, WP_077546543.1, WP_077546978.1, WP_077546725.1, WP_077546648.1, WP_077548263.1, WP_077548415.1, WP_077548855.1, WP_077547557.1, WP_077549509.1, WP_077549887.1